Glycerol degradation via glycerol kinase pathway in Pilibacter termitis

Class: Polyol metabolism. Proteins placed by automatic annotation (unreviewed entries).

Sub-pathway: sn-glycerol 3-phosphate from glycerol
Step 1 of 1: glycerol kinase (EC 2.7.1.30). Genes: glpK (SAMN02745116_01150, A0A1T4MPB8)
  glycerol + ATP = sn-glycerol 3-phosphate + ADP + H(+) [RHEA:21644]
